Hexose metabolism in [Collinsella] massiliensis

Class: Carbohydrate metabolism. Proteins placed by automatic annotation (unreviewed entries).

Member: aldose 1-epimerase (EC 5.1.3.3). Genes: B5G02_00510 (A0A1Y3Y6C2)
  alpha-D-glucose = beta-D-glucose [RHEA:10264]
